Type III secretion system in Variibacter gotjawalensis GJW-30

Genome GCF_002355335.1 (Alphaproteobacteria); 1 of 37 orthologous groups present.

- MltE, Lytic murein transglycosylase or regulatory protein (may contain LysM/invasin domain), includes type III secretion system proteins IagB/IpgF/YsaH (COG0741): GJW30_RS04650 (WP_096352258.1, 163 aa), GJW30_RS09160 (WP_157746719.1, 303 aa), GJW30_RS11690 (WP_096355480.1, 313 aa), GJW30_RS16410 (WP_096357226.1, 822 aa)
Not found in this genome: FlgN (COG3418), LcrH (COG6021), LcrQ (COG6030), SctA (COG6009), SctB (COG6010), SctD (COG6011), SctE (COG5613), SctF (COG6012), SctG (COG3126), SctI (COG6013), SctJ (COG4669), SctK (COG6014), SctL (COG1317), SctN (COG1157), SctO (COG6015), SctP (COG6016), SctQ (COG1886), SctR (COG4790), SctS (COG4794), SctT (COG4791), SctU (COG4792), SctV (COG4789), SctW (COG6017), SycN (COG6023), TyeA (COG6024), YlqH (COG2257), YopE (COG6025), YopH (COG5599), YopM (COG4886), YopP (COG6026), YopR (COG6028), YopT (COG6029), YscB (COG6020), YscE (COG6019), YscG (COG6018), YscX (COG6022)
